D-Amino acid metabolism - Megasphaera elsdenii
KEGG pathway med00470
Organism: Megasphaera elsdenii (Prokaryotes > Bacteria > other Bacillota > Megasphaera)
Genes are placed on KEGG's reference pathway by orthology. The organism may not use every step.
Class: Metabolism > Metabolism of other amino acids

Reactions:
L-Histidine <=> D-Histidine (R12313, EC 5.1.1.24). Catalysed by histidine racemase: MELS_2057.
L-Alanine <=> D-Alanine (R00401, EC 5.1.1.1). Catalysed by alanine racemase: MELS_1476.
D-Alanine => D-Alanyl-D-alanine. ATP + 2 D-Alanine <=> ADP + Orthophosphate + D-Alanyl-D-alanine (R01150, EC 6.3.2.4). Catalysed by D-alanine-D-alanine ligase: MELS_1169.
D-Glutamate => UDP-N-acetylmuramoyl-L-alanyl-D-glutamate. ATP + UDP-N-acetylmuramoyl-L-alanine + D-Glutamate <=> ADP + Orthophosphate + UDP-N-acetylmuramoyl-L-alanyl-D-glutamate (R02783, EC 6.3.2.9). Catalysed by UDP-N-acetylmuramoylalanine--D-glutamate ligase: MELS_1166.
N-Acetyl-D-glutamate <=> N-Acetyl-L-glutamate (R13097, EC 5.1.1.25). Catalysed by L-Ala-D/L-Glu epimerase / N-acetyl-D-glutamate racemase: MELS_0224.
L-Glutamate <=> D-Glutamate (R00260, EC 5.1.1.3). Catalysed by glutamate racemase: MELS_1785.
D-Cysteine => Pyruvate. D-Cysteine + H2O <=> Hydrogen sulfide + Ammonia + Pyruvate (R01874, EC 4.4.1.15). Catalysed by D-cysteine desulfhydrase: MELS_0576.
L-Proline <=> D-Proline (R01255, EC 5.1.1.4). Catalysed by proline racemase: MELS_0424.
D-Proline => 5-Aminopentanoate. 5-Aminopentanoate <=> D-Proline (R02825, EC 1.21.4.1). Catalysed by D-proline reductase (dithiol) PrdA: MELS_0427; D-proline reductase (dithiol) PrdB: MELS_0425.
LL-2,6-Diaminoheptanedioate <=> meso-2,6-Diaminoheptanedioate (R02735, EC 5.1.1.7). Catalysed by diaminopimelate epimerase: MELS_0488.
meso-2,6-Diaminoheptanedioate => L-Lysine. meso-2,6-Diaminoheptanedioate <=> L-Lysine + CO2 (R00451, EC 4.1.1.20). Catalysed by diaminopimelate decarboxylase: MELS_1258.
